A KEGG organism pathway
Organism: Neisseria animaloris (Prokaryotes > Bacteria > Betaproteobacteria > Neisseria)
Genes are placed on KEGG's reference pathway by orthology. The organism may not use every step.

## Reaction sequence 1
Step 1: Nitrate <=> Nitrite. Nitrite + Acceptor + H2O <=> Nitrate + Reduced acceptor (R00798, EC 1.7.99.-). Catalysed by nitrate reductase / nitrite oxidoreductase, alpha subunit: narG (NCTC12227_00929); nitrate reductase / nitrite oxidoreductase, beta subunit: narY (NCTC12227_00939); nitrate reductase gamma subunit: narI (NCTC12227_00941).
Step 2: Nitrite => Nitric oxide. Nitric oxide + H2O + Ferricytochrome c <=> Nitrite + Ferrocytochrome c + H+ (R00783, EC 1.7.2.1). Catalysed by nitrite reductase (NO-forming): aniA (NCTC12227_00188). Alternatively: Nitric oxide + H2O + Oxidized azurin <=> Nitrite + Reduced azurin + H+ (R00785, EC 1.7.2.1). Catalysed by nitrite reductase (NO-forming): aniA.
Step 3: Nitric oxide => Nitrous oxide. 2 Nitric oxide + 2 Ferrocytochrome c + 2 H+ <=> Nitrous oxide + 2 Ferricytochrome c + H2O (R00294, EC 1.7.2.5). Catalysed by nitric oxide reductase subunit B: nor (NCTC12227_00189).
Step 4: Nitrous oxide => Nitrogen. Nitrogen + 2 Ferricytochrome c + H2O <=> Nitrous oxide + 2 Ferrocytochrome c + 2 H+ (R02804, EC 1.7.2.4). Catalysed by nitrous-oxide reductase: nosZ (NCTC12227_01506).

## Further reactions
- Nitrate => Nitrite. Nitrate + Hydroquinone <=> Nitrite + Quinone + H2O (R09497, EC 1.7.5.1). Catalysed by nitrate reductase / nitrite oxidoreductase, alpha subunit: narG; nitrate reductase / nitrite oxidoreductase, beta subunit: narY; nitrate reductase gamma subunit: narI.
- Carbamoyl phosphate => Carbamate. ATP + Carbamate <=> ADP + Carbamoyl phosphate (R01395, EC 2.7.2.2). Catalysed by carbamate kinase: arcC1_1 (NCTC12227_00149), arcC1_2 (NCTC12227_00795).
- Ammonia => L-Glutamine. ATP + L-Glutamate + Ammonia <=> ADP + Orthophosphate + L-Glutamine (R00253, EC 6.3.1.2). Catalysed by glutamine synthetase: glnA (NCTC12227_00057).
- L-Glutamate <=> Ammonia. L-Glutamate + NADP+ + H2O <=> 2-Oxoglutarate + Ammonia + NADPH + H+ (R00248, EC 1.4.1.4). Catalysed by glutamate dehydrogenase (NADP+): gdhA (NCTC12227_01296).
- CO2 => HCO3-. HCO3- + H+ <=> CO2 + H2O (R10092, EC 4.2.1.1). Catalysed by carbonic anhydrase: NCTC12227_01848.
- 2-Nitropropane => Nitrite. Ethylnitronate + Oxygen + Reduced FMN <=> Acetaldehyde + Nitrite + FMN + H2O (R00025, EC 1.13.12.16). Catalysed by nitronate monooxygenase: NCTC12227_00403, NCTC12227_01279.

## Other genes on the map
- narK (NCTC12227_00813): Nitrite facilitator 1 [K02575]
- narT (NCTC12227_00814): Probable nitrate transporter narT [K02575]

The pathway described above: Nitrogen metabolism - Neisseria animaloris
KEGG pathway nani00910
Class: Metabolism > Energy metabolism

The biological process of the nitrogen cycle is a complex interplay among different microorganisms catalyzing different reactions, where nitrogen is found in various oxidation states ranging from +5 in nitrate to -3 in ammonia. The core nitrogen cycle involves four reduction pathways and two oxidation pathways. Nitrogen fixation is the process of reducing atmospheric molecular nitrogen to ammonia, a biologically useful reduced form incorporated into amino acids and other vital compounds. The ability of fixing atmospheric nitrogen by the nitrogenase enzyme complex is present in restricted prokaryotes (diazotrophs). The other reduction pathways are assimilatory nitrate reduction and dissimilatory nitrate reduction both for conversion to ammonia, and denitrification. Denitrification is a respiration in which nitrate or nitrite is reduced as a terminal electron acceptor under low oxygen or anoxic conditions, producing gaseous nitrogen compounds (N2, NO and N2O) to the atmosphere. The two oxidation pathways are nitrification and anaerobic ammonium oxidation (anammox). Nitrification is the oxidation of ammonia (NH3) with oxygen into nitrite followed by the oxidation of nitrite into nitrate. The first step is performed by ammonia-oxidizing microorganisms (e.g., Nitrosomonas and Nitrosococcus) and the second step by nitrite-oxidizing microorganisms (e.g., Nitrobacter). Anammox is a biochemical process of oxidizing ammonium (NH4+) into dinitrogen gas (N2) using nitrite as an electron acceptor. It occurs in the anammoxosome, a membrane bound compartment inside the cytoplasm, of anammox bacteria (e.g., Planctomycetes).
